ergosterol biosynthesis I in Minicystis rosea
Subsystem of Minicystis-rosea (paromita98/RECONSTRUCTION-OF-GENOME-SCALE-METABOLIC-MODEL), a genome-scale metabolic model of Minicystis rosea. It holds 11 reactions and 1 gene.

reaction | equation | compartment | EC | gene rule | PMID
5alpha-Cholest-7-en-3beta-ol delta7-delta8-isomerase | Zymostenol => Lathosterol | cytosol | 5.3.3.5 | - | -
5alpha-cholest-7-en-3beta-ol, NADH:oxygen 5-oxidoreductase | H+ + O2 + NADH + Lathosterol => 2 H2O + NAD + Provitamin D3 | cytosol | 1.14.19.20, 1.14.21.6 | - | -
5alpha-cholest-7-en-3beta-ol, NADPH:oxygen 5-oxidoreductase | H+ + O2 + NADPH + Lathosterol => 2 H2O + NADP + Provitamin D3 | cytosol | 1.14.19.20, 1.14.21.6 | - | -
S-Adenosyl-L-methionine:zymosterol C-methyltransferase | S-Adenosyl-L-methionine + Zymosterol => H+ + S-Adenosyl-homocysteine + Fecosterol | cytosol | 2.1.1.41 | NZ_CP016211_1_10242767_10243945 | -
4alpha-Methylcholesta-8-en-3beta-ol delta7-delta8-isomerase | 4alpha-Methylcholesta-8-en-3beta-ol => Methostenol | cytosol | 5.3.3.5 | - | -
delta8,24-Cholestadien-3beta-ol delta7-delta8-isomerase | Zymosterol => 5alpha-Cholesta-7,24-dien-3beta-ol | cytosol | 5.3.3.5 | - | -
ergosterol:NADP+ Delta24(24(1))-oxidoreductase | H+ + NADPH + 5,7,22,24(28)-Ergostatetraenol => NADP + Ergosterol | cytosol | 1.3.1.71 | - | -
rxn07312 | S-Adenosyl-L-methionine + Cycloartenol => H+ + S-Adenosyl-homocysteine + 24-Methylenecycloartanol | cytosol | 2.1.1.41 | NZ_CP016211_1_10242767_10243945 | -
rxn07315 | 4alpha-Methylfecosterol => 24-Methylene lophenol | cytosol | 5.3.3.5 | - | -
5alpha-cholest-7-en-3beta-ol, NAD(P)H:oxygen 5-oxidoreductase | NADP + Episterol <=> NADPH + 5,7,24(28)-Ergostatrienol | cytosol | 1.14.19.20, 1.14.21.6 | - | -
5alpha-cholest-7-en-3beta-ol, NAD(P)H:oxygen 5-oxidoreductase | NADP + Episterol <=> H+ + NADPH + 5-Dehydroepisterol | cytosol | 1.14.19.20, 1.14.21.6 | - | -